One subsystem of Lelliottia_amnigena_S47_bc47__testmultiplegenomes_RAST_fbamodel_SEED_model (TheMEMOLab/SalmonMicrobialGenomeAtlas_SMGA), a genome-scale metabolic model of Lelliottia amnigena: 7 reactions and 11 genes.
The model file names no subsystems; reactions are grouped by the subsystem or pathway that their identifiers have in BiGG, VMH, KEGG or MetaCyc, so a group may be only a fragment of its pathway.

1. Hydrogen Coenzyme F420 oxidoreductase, EC 1.12.98.1
   Coenzyme F420 + H2 ⇌ Reduced coenzyme F420  (cytosol_0)
   Genes: Lelliottia_amnigena_S47_bc47__testmultiplegenomes.RAST.CDS.1779 or Lelliottia_amnigena_S47_bc47__testmultiplegenomes.RAST.CDS.142

2. ATP:D-fructose-6-phosphate 1-phosphotransferase, EC 2.7.1.11
   ATP + D-fructose-6-phosphate → ADP + H+ + D-fructose-1,6-bisphosphate  (cytosol_0)
   Genes: (Lelliottia_amnigena_S47_bc47__testmultiplegenomes.RAST.CDS.1926 or Lelliottia_amnigena_S47_bc47__testmultiplegenomes.RAST.CDS.1925) or Lelliottia_amnigena_S47_bc47__testmultiplegenomes.RAST.CDS.4011

3. D-Fructose-1,6-bisphosphate 1-phosphohydrolase, EC 3.1.3.11
   H2O + D-fructose-1,6-bisphosphate → Phosphate + D-fructose-6-phosphate  (cytosol_0)
   Genes: Lelliottia_amnigena_S47_bc47__testmultiplegenomes.RAST.CDS.3381 or Lelliottia_amnigena_S47_bc47__testmultiplegenomes.RAST.CDS.4020

4. D fructose 1 6 bisphosphate D glyceraldehyde 3 phosphate lyase glycerone phosphate forming, EC 4.1.2.13
   D-fructose-1,6-bisphosphate ⇌ Glycerone-phosphate + Glyceraldehyde3-phosphate  (cytosol_0)
   Genes: Lelliottia_amnigena_S47_bc47__testmultiplegenomes.RAST.CDS.4851 or Lelliottia_amnigena_S47_bc47__testmultiplegenomes.RAST.CDS.471

5. S-(hydroxymethyl)glutathione dehydrogenase, EC 1.-.-.-, 1.1.1.284
   NAD + S-(Hydroxymethyl)glutathione ⇌ NADH + H+ + S-Formylglutathione  (cytosol_0)
   Genes: Lelliottia_amnigena_S47_bc47__testmultiplegenomes.RAST.CDS.1531

6. S-Formylglutathione hydrolase, EC 3.1.2.12
   H2O + S-Formylglutathione ⇌ GSH + Formate + H+  (cytosol_0)
   Genes: Lelliottia_amnigena_S47_bc47__testmultiplegenomes.RAST.CDS.416

7. S-(hydroxymethyl)glutathione synthase, EC 4.4.1.22
   GSH + Formaldehyde ⇌ S-(Hydroxymethyl)glutathione  (cytosol_0)
   Genes: unknown gene

Genes: Lelliottia_amnigena_S47_bc47__testmultiplegenomes.RAST.CDS.1926, Lelliottia_amnigena_S47_bc47__testmultiplegenomes.RAST.CDS.1925, Lelliottia_amnigena_S47_bc47__testmultiplegenomes.RAST.CDS.4011, Lelliottia_amnigena_S47_bc47__testmultiplegenomes.RAST.CDS.3381, Lelliottia_amnigena_S47_bc47__testmultiplegenomes.RAST.CDS.4020, Lelliottia_amnigena_S47_bc47__testmultiplegenomes.RAST.CDS.4851, Lelliottia_amnigena_S47_bc47__testmultiplegenomes.RAST.CDS.471, Lelliottia_amnigena_S47_bc47__testmultiplegenomes.RAST.CDS.1779, Lelliottia_amnigena_S47_bc47__testmultiplegenomes.RAST.CDS.142, Lelliottia_amnigena_S47_bc47__testmultiplegenomes.RAST.CDS.1531, Lelliottia_amnigena_S47_bc47__testmultiplegenomes.RAST.CDS.416

Subsystem: Methane metabolism